Organism: Arabidopsis thaliana
Source: MapMan bin assignment (PLAZA 5.0)

Genes assigned to this bin (1):
- GAMMA CAL2 (gamma carbonic anhydrase-like 2)

MapMan bin: Cellular respiration > oxidative phosphorylation > NADH dehydrogenase complex > non-core modules > component CAL
Identifier: 2.4.1.4.11
Parent bin: Cellular respiration > oxidative phosphorylation > NADH dehydrogenase complex > non-core modules
